7-cyano-7-deazaguanine biosynthesis in Persicirhabdus sediminis

Class: Purine metabolism. Proteins placed by automatic annotation (unreviewed entries).

Member: 6-carboxytetrahydropterin synthase (EC 4.1.2.50). Genes: JIN82_01300 (A0A8J7MAA3)
  7,8-dihydroneopterin 3'-triphosphate + H2O = 6-carboxy-5,6,7,8-tetrahydropterin + triphosphate + acetaldehyde + 2 H(+) [RHEA:27966]
Member: 7-carboxy-7-deazaguanine synthase (EC 4.3.99.3). Genes: queE (JIN82_04620, A0A8J7SIA4)
  6-carboxy-5,6,7,8-tetrahydropterin + H(+) = 7-carboxy-7-carbaguanine + NH4(+) [RHEA:27974]
